A KEGG organism pathway
Organism: Thioclava electrotropha (Prokaryotes > Bacteria > Alphaproteobacteria > Thioclava)
Derived from the reference map by orthology, which does not show that the pathway is active here.

Reaction sequence 1
Step 1: CO2 + D-Ribulose 1,5-bisphosphate => 3-Phospho-D-glycerate. D-Ribulose 1,5-bisphosphate + CO2 + H2O <=> 2 3-Phospho-D-glycerate (R00024, EC 4.1.1.39). Catalysed by ribulose-bisphosphate carboxylase large chain: AKL02_010375; ribulose-bisphosphate carboxylase small chain: AKL02_010380.
Step 2: 3-Phospho-D-glycerate => 3-Phospho-D-glyceroyl phosphate. ATP + 3-Phospho-D-glycerate <=> ADP + 3-Phospho-D-glyceroyl phosphate (R01512, EC 2.7.2.3). Catalysed by phosphoglycerate kinase: AKL02_011540.
Step 3: 3-Phospho-D-glyceroyl phosphate => D-Glyceraldehyde 3-phosphate. D-Glyceraldehyde 3-phosphate + Orthophosphate + NAD+ <=> 3-Phospho-D-glyceroyl phosphate + NADH + H+ (R01061, EC 1.2.1.12). Catalysed by glyceraldehyde 3-phosphate dehydrogenase (phosphorylating): gap (AKL02_007415), gap (AKL02_007425), gap (AKL02_010365), AKL02_014700.
Step 4: D-Glyceraldehyde 3-phosphate <=> Glycerone phosphate (R01015, EC 5.3.1.1). Catalysed by triosephosphate isomerase (TIM): AKL02_007685.
Step 5: D-Glyceraldehyde 3-phosphate + Glycerone phosphate => D-Fructose 1,6-bisphosphate. D-Fructose 1,6-bisphosphate <=> Glycerone phosphate + D-Glyceraldehyde 3-phosphate (R01068, EC 4.1.2.13). Catalysed by fructose-bisphosphate aldolase, class I: AKL02_011545; fructose-bisphosphate aldolase, class II: AKL02_010370, AKL02_018090.
Step 6: D-Fructose 1,6-bisphosphate => D-Fructose 6-phosphate. D-Fructose 1,6-bisphosphate + H2O <=> D-Fructose 6-phosphate + Orthophosphate (R00762, EC 3.1.3.11). Catalysed by fructose-1,6-bisphosphatase I: AKL02_010350, AKL02_018095; fructose-1,6-bisphosphatase II / sedoheptulose-1,7-bisphosphatase: glpX (AKL02_005845).
Step 7: D-Fructose 6-phosphate + D-Glyceraldehyde 3-phosphate <=> D-Erythrose 4-phosphate + D-Xylulose 5-phosphate (R01067, EC 2.2.1.1). Catalysed by transketolase: tkt (AKL02_006165), tkt (AKL02_010360), AKL02_018010, AKL02_018015, tkt (AKL02_018110).
Step 8: D-Erythrose 4-phosphate + Glycerone phosphate => Sedoheptulose 1,7-bisphosphate. Sedoheptulose 1,7-bisphosphate <=> Glycerone phosphate + D-Erythrose 4-phosphate (R01829, EC 4.1.2.13). Catalysed by fructose-bisphosphate aldolase, class I: AKL02_011545; fructose-bisphosphate aldolase, class II: AKL02_010370, AKL02_018090.
Step 9: From the product of step 7: D-Erythrose 4-phosphate + D-Fructose 6-phosphate => Sedoheptulose 7-phosphate + D-Glyceraldehyde 3-phosphate. Sedoheptulose 7-phosphate + D-Glyceraldehyde 3-phosphate <=> D-Erythrose 4-phosphate + D-Fructose 6-phosphate (R08575, EC 2.2.1.2). Catalysed by transaldolase: fsa (AKL02_018510).
Step 10: From the product of step 8: Sedoheptulose 1,7-bisphosphate => Sedoheptulose 7-phosphate. Sedoheptulose 1,7-bisphosphate + H2O <=> Sedoheptulose 7-phosphate + Orthophosphate (R01845, EC 3.1.3.11, 3.1.3.37). Catalysed by fructose-1,6-bisphosphatase II / sedoheptulose-1,7-bisphosphatase: glpX.
Step 11: Sedoheptulose 7-phosphate + D-Glyceraldehyde 3-phosphate <=> D-Ribose 5-phosphate + D-Xylulose 5-phosphate (R01641, EC 2.2.1.1). Catalysed by transketolase: tkt, AKL02_018010, AKL02_018015.
Step 12: D-Ribose 5-phosphate <=> D-Ribulose 5-phosphate (R01056, EC 5.3.1.6). Catalysed by ribose 5-phosphate isomerase A: rpiA (AKL02_006045).
Step 13: From the product of step 11: D-Xylulose 5-phosphate => D-Ribulose 5-phosphate. D-Ribulose 5-phosphate <=> D-Xylulose 5-phosphate (R01529, EC 5.1.3.1). Catalysed by ribulose-phosphate 3-epimerase: AKL02_010395.
Step 14: D-Ribulose 5-phosphate => D-Ribulose 1,5-bisphosphate. ATP + D-Ribulose 5-phosphate <=> ADP + D-Ribulose 1,5-bisphosphate (R01523, EC 2.7.1.19). Catalysed by phosphoribulokinase: AKL02_010355.

Reaction sequence 2
Step 1: (S)-Malate <=> Pyruvate + CO2. (S)-Malate + NADP+ <=> Pyruvate + CO2 + NADPH + H+ (R00216, EC 1.1.1.40). Catalysed by malate dehydrogenase (oxaloacetate-decarboxylating)(NADP+): AKL02_017130, AKL02_020200.
Step 2: Pyruvate => Phosphoenolpyruvate. ATP + Pyruvate + Orthophosphate <=> AMP + Phosphoenolpyruvate + Diphosphate (R00206, EC 2.7.9.1). Catalysed by pyruvate, orthophosphate dikinase: AKL02_014575.

Further reactions
* Oxaloacetate => (S)-Malate. (S)-Malate + NAD+ <=> Oxaloacetate + NADH + H+ (R00342, EC 1.1.1.37). Catalysed by malate dehydrogenase: AKL02_002845, mdh (AKL02_005510).
* Oxaloacetate => Phosphoenolpyruvate. ATP + Oxaloacetate <=> ADP + Phosphoenolpyruvate + CO2 (R00341, EC 4.1.1.49). Catalysed by phosphoenolpyruvate carboxykinase (ATP): AKL02_018765.

This pathway is Carbon fixation in photosynthetic organisms - Thioclava electrotropha.
KEGG pathway tec00710
Class: Metabolism > Energy metabolism

Modules complete in this genome
* Reductive pentose phosphate cycle (Calvin cycle) (M00165)
* CAM (Crassulacean acid metabolism), light (M00169)
